Organism: Roseivivax halodurans JCM 10272. Proteins placed by automatic annotation (unreviewed entries).

Sub-pathway: heme O from protoheme
Step 1 of 1: heme o synthase (EC 2.5.1.141). Genes: ctaB (OCH239_07995, X7EJK0)
  heme b + (2E,6E)-farnesyl diphosphate + H2O = Fe(II)-heme o + diphosphate [RHEA:28070]

Pathway: heme O biosynthesis (porphyrin-containing compound metabolism) in Roseivivax halodurans JCM 10272.
